7,8-dihydroneopterin triphosphate biosynthesis in Vireo altiloquus

Class: Cofactor biosynthesis. Proteins placed by automatic annotation (unreviewed entries).

Sub-pathway: 7,8-dihydroneopterin triphosphate from GTP
Step 1 of 1: GTP cyclohydrolase I (EC 3.5.4.16). Genes: Gch1 (VIRALT_R05422, A0A7K5LC57)
  GTP + H2O = 7,8-dihydroneopterin 3'-triphosphate + formate + H(+) [RHEA:17473]
